MapMan bin: Amino acid metabolism > shikimate group amino acid biosynthesis > shikimate pathway > shikimate kinase
Species: Lotus japonicus
Database: MapMan bin assignment (MapMan store resource 543)
Identifier: 4.5.1.4
Parent bin: Amino acid metabolism > shikimate group amino acid biosynthesis > shikimate pathway

Genes assigned to this bin (3):
- lotjagi1g1v0311800
- lotjagi1g1v0208500
- lotjagi4g1v0403000
